# Dorso-ventral axis formation - Sinocyclocheilus grahami (golden-line barbel)
KEGG pathway sgh04320
Organism: Sinocyclocheilus grahami (golden-line barbel) (Eukaryotes > Animals > Fishes > Cypriniformes)
Genes are placed on KEGG's reference pathway by orthology. The organism may not use every step.
Class: Organismal Systems > Development and regeneration

[Interactions and regulation (reference wiring, genes placed by orthology)]
- 107554803 [EGFR]/107566457 [EGFR]/107599721 [EGFR] activates grb2a group (grb2a, 107573530 [GRB2], 107583254 [GRB2], 107602286 [GRB2]).
- 107553213 [SOS] group (107553213 [SOS], 107562482 [SOS], 107571995 [SOS], 107602966 [SOS]) binds grb2a group.
- 107549277 [KRAS] group (107549277 [KRAS], 107560753 [KRAS], 107567516 [KRAS], 107595236 [KRAS]) binds grb2a group.
- 107549277 [KRAS] group activates braf/107560707 [BRAF].
- braf/107560707 [BRAF] phosphorylates 107583767 [MAP2K1]/107596971 [MAP2K1].
- 107583767 [MAP2K1]/107596971 [MAP2K1] phosphorylates 107567791 [ERK] group (107567791 [ERK], 107590568 [ERK], 107599134 [ERK], 107599610 [ERK]).
- 107567791 [ERK] group phosphorylates ets1/107558554 [ETS1].
- 107567791 [ERK] group inhibits etv6/107568697 [ETV6_7].

[Genes]
- 107560971: piwi-like protein 2 [K02156]
- 107561271: piwi-like protein 2 [K02156]
- piwil1 (107573540): piwi-like protein 1 [K02156]
- 107553643: formin-2-like [K02184]
- 107570398: formin-2-like [K02184]
- 107574504: formin-2-like [K02184]
- fmn2a (107583499): formin-2-like [K02184]
- 107552606: neurogenic locus notch homolog protein 1-like [K02599]
- notch1 (107585681): neurogenic locus notch homolog protein 1 [K02599]
- 107558554: C-ets-1 [K02678]
- ets1 (107590688): C-ets-1 [K02678]
- 107553213: son of sevenless [K03099]
- 107562482: son of sevenless [K03099]
- 107571995: son of sevenless [K03099]
- 107602966: son of sevenless [K03099]
- etv6 (107561254): transcription factor ETV6 isoform X1 [K03211]
- 107568697: transcription factor ETV6-like [K03211]
- 107554803: epidermal growth factor receptor-like isoform X1 [K04361; EC 2.7.10.1]
- 107566457: epidermal growth factor receptor-like [K04361; EC 2.7.10.1]
- 107599721: epidermal growth factor receptor-like [K04361; EC 2.7.10.1]
- grb2a (107561023): growth factor receptor-bound protein 2 [K04364]
- 107573530: growth factor receptor-bound protein 2 [K04364]
- 107583254: growth factor receptor-bound protein 2 [K04364]
- 107602286: growth factor receptor-bound protein 2 [K04364]
- 107560707: serine/threonine-protein kinase B-raf-like [K04365; EC 2.7.11.1]
- braf (107594271): serine/threonine-protein kinase B-raf isoform X1 [K04365; EC 2.7.11.1]
- 107583767: dual specificity mitogen-activated protein kinase kinase 1-like [K04368; EC 2.7.12.2]
- 107596971: dual specificity mitogen-activated protein kinase kinase 1 [K04368; EC 2.7.12.2]
- 107567791: mitogen-activated protein kinase 1-like [K04371; EC 2.7.11.24]
- 107590568: mitogen-activated protein kinase 1-like [K04371; EC 2.7.11.24]
- 107599134: mitogen-activated protein kinase 1-like [K04371; EC 2.7.11.24]
- 107599610: mitogen-activated protein kinase 1 [K04371; EC 2.7.11.24]
- 107549277: ras-like protein isoform X1 [K07827]
- 107560753: GTPase HRas-like [K07827]
- 107567516: GTPase HRas-like [K07827]
- 107595236: ras-like protein isoform X1 [K07827]
